One subsystem of EMBL GEMs Eubacterium aggregans SR12, a genome-scale metabolic model of Eubacterium aggregans SR12: 4 reactions and 1 gene.
The model file names no subsystems; reactions are grouped by the subsystem or pathway that their identifiers have in BiGG, VMH, KEGG or MetaCyc, so a group may be only a fragment of its pathway.

- ATP + CoA + Hexadecanoate (n-C16:0) → AMP + Palmitoyl-CoA (n-C16:0CoA) + Diphosphate in the cytosol. Fatty acid  CoA ligase  hexadecanoate (EC 6.2.1.3), encoded by WP_090309549.1.
- ATP + CoA + Octadecanoate (n-C18:0) → AMP + Diphosphate + Stearoyl-CoA (n-C18:0CoA) in the cytosol. Fatty acid  CoA ligase  octadecanoate (EC 6.2.1.3), encoded by WP_090309549.1.
- ATP + CoA + Octadecenoate (n-C18:1) → AMP + Octadecenoyl-CoA (n-C18:1CoA) + Diphosphate in the cytosol. Fatty acid  CoA ligase  octadecenoate, encoded by WP_090309549.1.
- ATP + CoA + Octanoate (n-C8:0) → AMP + Octanoyl-CoA (n-C8:0CoA) + Diphosphate in the cytosol. Fatty-acid--CoA ligase (octanoate) (EC 6.2.1.3), encoded by WP_090309549.1.

Subsystem: Fatty acid activation